Calvin cycle in Gossypium aridum

Class: Carbohydrate biosynthesis. Proteins placed by automatic annotation (unreviewed entries).

Member: phosphoribulokinase (EC 2.7.1.19). Genes: Goari_020321 (A0A7J8WVG2), Goari_007245 (A0A7J8XR31)
  D-ribulose 5-phosphate + ATP = D-ribulose 1,5-bisphosphate + ADP + H(+) [RHEA:19365]
